# Amino acid metabolism > degradation > branched-chain amino acid > isoleucine

Organism: Chenopodium quinoa
Source: MapMan bin assignment (PLAZA 5.0)

Amino acid metabolism > degradation > branched-chain amino acid > isoleucine > 3-hydroxypropionate dehydrogenase (2):
LOC110702117, LOC110728509

Identifier: 4.2.7.7
Parent bin: Amino acid metabolism > degradation > branched-chain amino acid
Child terms with annotated genes: Amino acid metabolism > degradation > branched-chain amino acid > isoleucine > 3-hydroxypropionate dehydrogenase (2)
